Pathway: Histidine metabolism - Mesorhizobium japonicum MAFF 303099
KEGG pathway mlo00340
Organism: Mesorhizobium japonicum MAFF 303099 (Prokaryotes > Bacteria > Alphaproteobacteria > Mesorhizobium)
The steps and any description are KEGG's general ones. This genome's genes are matched to them by orthology.
Class: Metabolism > Amino acid metabolism

[Histidine biosynthesis, PRPP => histidine (module M00026, complete in this genome)]
1) 5-Phospho-alpha-D-ribose 1-diphosphate <=> 1-(5-Phospho-D-ribosyl)-ATP. 1-(5-Phospho-D-ribosyl)-ATP + Diphosphate <=> ATP + 5-Phospho-alpha-D-ribose 1-diphosphate (R01071, EC 2.4.2.17). Catalysed by ATP phosphoribosyltransferase: mlr6931; ATP phosphoribosyltransferase regulatory subunit: mlr6929.
2) 1-(5-Phospho-D-ribosyl)-ATP => Phosphoribosyl-AMP. 1-(5-Phospho-D-ribosyl)-ATP + H2O <=> Phosphoribosyl-AMP + Diphosphate (R04035, EC 3.6.1.31). Catalysed by phosphoribosyl-ATP pyrophosphohydrolase: mlr5018.
3) Phosphoribosyl-AMP => 5-(5-Phospho-D-ribosylaminoformimino)-1-(5-phosphoribosyl)-imidazole-4-carboxamide. Phosphoribosyl-AMP + H2O <=> 5-(5-Phospho-D-ribosylaminoformimino)-1-(5-phosphoribosyl)-imidazole-4-carboxamide (R04037, EC 3.5.4.19). Catalysed by phosphoribosyl-AMP cyclohydrolase: mlr0923.
4) 5-(5-Phospho-D-ribosylaminoformimino)-1-(5-phosphoribosyl)-imidazole-4-carboxamide <=> N-(5'-Phospho-D-1'-ribulosylformimino)-5-amino-1-(5''-phospho-D-ribosyl)-4-imidazolecarboxamide (R04640, EC 5.3.1.16). Catalysed by phosphoribosylformimino-5-aminoimidazole carboxamide ribotide isomerase: mlr5014.
5) N-(5'-Phospho-D-1'-ribulosylformimino)-5-amino-1-(5''-phospho-D-ribosyl)-4-imidazolecarboxamide => D-erythro-1-(Imidazol-4-yl)glycerol 3-phosphate. N-(5'-Phospho-D-1'-ribulosylformimino)-5-amino-1-(5''-phospho-D-ribosyl)-4-imidazolecarboxamide + L-Glutamine <=> D-erythro-1-(Imidazol-4-yl)glycerol 3-phosphate + 1-(5'-Phosphoribosyl)-5-amino-4-imidazolecarboxamide + L-Glutamate (R04558, EC 4.3.2.10). Catalysed by imidazole glycerol-phosphate synthase subunit HisF: mlr5016; imidazole glycerol-phosphate synthase subunit HisH: mlr5011.
6) D-erythro-1-(Imidazol-4-yl)glycerol 3-phosphate => 3-(Imidazol-4-yl)-2-oxopropyl phosphate. D-erythro-1-(Imidazol-4-yl)glycerol 3-phosphate <=> 3-(Imidazol-4-yl)-2-oxopropyl phosphate + H2O (R03457, EC 4.2.1.19). Catalysed by imidazoleglycerol-phosphate dehydratase: mlr5008.
7) 3-(Imidazol-4-yl)-2-oxopropyl phosphate <=> L-Histidinol phosphate. L-Histidinol phosphate + 2-Oxoglutarate <=> 3-(Imidazol-4-yl)-2-oxopropyl phosphate + L-Glutamate (R03243, EC 2.6.1.9). Catalysed by histidinol-phosphate aminotransferase: mll3536, histidinol-phosphate aminotransferase (mll7105), mll7737, mlr5786.
8) L-Histidinol phosphate => L-Histidinol. L-Histidinol phosphate + H2O <=> L-Histidinol + Orthophosphate (R03013, EC 3.1.3.15). Catalysed by histidinol-phosphatase: mll3039.
9) L-Histidinol => L-Histidinal. L-Histidinol + NAD+ <=> L-Histidinal + NADH + H+ (R03012, EC 1.1.1.23). Catalysed by histidinol dehydrogenase: mll6456, histidinol dehydrogenase (mlr7107).
10) L-Histidinal => L-Histidine. L-Histidinal + H2O + NAD+ <=> L-Histidine + NADH + H+ (R01163, EC 1.1.1.23). Catalysed by histidinol dehydrogenase: mll6456, histidinol dehydrogenase.

[Histidine degradation, histidine => N-formiminoglutamate => glutamate (module M00045, complete in this genome)]
1) L-Histidine => Urocanate. L-Histidine <=> Urocanate + Ammonia (R01168, EC 4.3.1.3). Catalysed by histidine ammonia-lyase: mll0151, mll7124, mlr1730, histidine ammonia-lyase (mlr8321).
2) Urocanate => 4-Imidazolone-5-propanoate. 4-Imidazolone-5-propanoate <=> Urocanate + H2O (R02914, EC 4.2.1.49). Catalysed by urocanate hydratase: urocanase (mlr8323).
3) 4-Imidazolone-5-propanoate => N-Formimino-L-glutamate. 4-Imidazolone-5-propanoate + H2O <=> N-Formimino-L-glutamate (R02288, EC 3.5.2.7). Catalysed by imidazolonepropionase: imidazolone-5-propionate hydrolase (mlr8319), mlr9376.
4) N-Formimino-L-glutamate => N-Formyl-L-glutamate. N-Formimino-L-glutamate + H2O <=> N-Formyl-L-glutamate + Ammonia (R02286, EC 3.5.3.13). Catalysed by formimidoylglutamate deiminase: mll8318.
5) N-Formyl-L-glutamate => L-Glutamate. N-Formyl-L-glutamate + H2O <=> Formate + L-Glutamate (R00525, EC 3.5.1.68). Catalysed by N-formylglutamate deformylase: N-formylglutamate amidohydrolase (mlr8322).

[Further reactions]
- L-Glutamate + L-Cysteine => gamma-L-Glutamyl-L-cysteine. ATP + L-Glutamate + L-Cysteine <=> ADP + Orthophosphate + gamma-L-Glutamyl-L-cysteine (R00894, EC 6.3.2.2). Catalysed by glutamate---cysteine ligase: mll6902.
- Imidazole-4-acetaldehyde => Imidazole-4-acetate. Imidazole-4-acetaldehyde + NAD+ + H2O <=> Imidazole-4-acetate + NADH + H+ (R04065, EC 1.2.1.3). Catalysed by aldehyde dehydrogenase (NAD+): mll2219, mll2319, mll4783, mll7045, mlr6969.
- L-Histidine => Histamine. L-Histidine <=> Histamine + CO2 (R01167, EC 4.1.1.22). Catalysed by histidine decarboxylase: mlr6209.
- N-Methylhistamine => Methylimidazole acetaldehyde. N-Methylhistamine + H2O + Oxygen <=> Methylimidazole acetaldehyde + Ammonia + Hydrogen peroxide (R04674, EC 1.4.3.4). Catalysed by monoamine oxidase: mll3668.

[Modules complete in this genome]
- Histidine biosynthesis, PRPP => histidine (M00026)
- Histidine degradation, histidine => N-formiminoglutamate => glutamate (M00045)
